Cytoskeleton organisation > microfilament network > actin polymerisation > formin actin filament elongation factor activities
Magnolia biondii, MapMan bin assignment (PLAZA 5.0)

Identifier: 20.2.2.6
Parent bin: Cytoskeleton organisation > microfilament network > actin polymerisation
Child terms with annotated genes: Cytoskeleton organisation > microfilament network > actin polymerisation > formin actin filament elongation factor activities > group-I formin (6); Cytoskeleton organisation > microfilament network > actin polymerisation > formin actin filament elongation factor activities > group-II formin (1)

Cytoskeleton organisation > microfilament network > actin polymerisation > formin actin filament elongation factor activities > group-I formin (6):
MBI19_g26476_MAGBIO, MBI10_g10332_MAGBIO, MBI07_g36450_MAGBIO, MBI18_g24146_MAGBIO, MBI12_g23288_MAGBIO, MBI13_g30232_MAGBIO

Cytoskeleton organisation > microfilament network > actin polymerisation > formin actin filament elongation factor activities > group-II formin (1):
- MBI04_g11528_MAGBIO
